Coenzyme A biosynthesis in Natrarchaeobius oligotrophus

Class: Cofactor biosynthesis. Proteins placed by automatic annotation (unreviewed entries).

Sub-pathway: CoA from (R)-pantothenate
Step 3 of 5: phosphopantothenoylcysteine decarboxylase (EC 4.1.1.36); phosphopantothenate--cysteine ligase (CTP) (EC 6.3.2.5). Genes: coaBC (EA472_11855, A0A3N6MXY7)
  N-[(R)-4-phosphopantothenoyl]-L-cysteine + H(+) = (R)-4'-phosphopantetheine + CO2 [RHEA:16793]
  (R)-4'-phosphopantothenate + L-cysteine + CTP = N-[(R)-4-phosphopantothenoyl]-L-cysteine + CMP + diphosphate + H(+) [RHEA:19397]
Step 4 of 5: pantetheine-phosphate adenylyltransferase (EC 2.7.7.3). Genes: coaD (EA472_10760, A0A3N6PMQ9)
  (R)-4'-phosphopantetheine + ATP + H(+) = 3'-dephospho-CoA + diphosphate [RHEA:19801]

Not placed at a step:
Member: 3-methyl-2-oxobutanoate hydroxymethyltransferase (EC 2.1.2.11). Genes: panB (EA472_10430, A0A3N6M965)
  (6R)-5,10-methylene-5,6,7,8-tetrahydrofolate + 3-methyl-2-oxobutanoate + H2O = 2-dehydropantoate + (6S)-5,6,7,8-tetrahydrofolate [RHEA:11824]
Member: aspartate 1-decarboxylase (EC 4.1.1.11). Genes: mfnA (EA472_02155, A0A3N6MZ35)
  L-aspartate + H(+) = beta-alanine + CO2 [RHEA:19497]
Member: 4-phosphopantoate--beta-alanine ligase (EC 6.3.2.36). Genes: EA472_06945 (A0A3N6MTI8)
  (R)-4-phosphopantoate + beta-alanine + ATP = (R)-4'-phosphopantothenate + AMP + diphosphate + H(+) [RHEA:27930]
Member: pantoate kinase (EC 2.7.1.169). Genes: EA472_06450 (A0A3N6MDJ4)
  (R)-pantoate + ATP = (R)-4-phosphopantoate + ADP + H(+) [RHEA:28246]
Member: GTP-dependent dephospho-CoA kinase (EC 2.7.1.237). Genes: EA472_05390 (A0A3N6MGA5)
  3'-dephospho-CoA + GTP = GDP + CoA + H(+) [RHEA:61156]
Member: 2-dehydropantoate 2-reductase (EC 1.1.1.169). Genes: EA472_09085 (A0A3N6NMU9), EA472_04720 (A0A3N6NRE8)
  (R)-pantoate + NAD(+) = 2-dehydropantoate + NADH + H(+) [RHEA:61292]
  (R)-pantoate + NADP(+) = 2-dehydropantoate + NADPH + H(+) [RHEA:16233]
